A KEGG organism pathway
Organism: Thiovibrio sp. Mzg5
Derived from the reference map by orthology, which does not show that the pathway is active here.
Only part of this genome's gene assignments is listed here.

## Reactions
- 3-(Imidazol-4-yl)-2-oxopropyl phosphate <=> L-Histidinol phosphate. L-Histidinol phosphate + 2-Oxoglutarate <=> 3-(Imidazol-4-yl)-2-oxopropyl phosphate + L-Glutamate (R03243, EC 2.6.1.9). Catalysed by histidinol-phosphate aminotransferase: hisC (MDB5_21060).

This pathway is Histidine metabolism - Thiovibrio sp. Mzg5.
KEGG pathway thiv00340
Class: Metabolism > Amino acid metabolism
